Coenzyme F0 biosynthesis in Saccharopolyspora terrae

Class: Cofactor biosynthesis. Proteins placed by automatic annotation (unreviewed entries).

Member: 5-amino-6-(D-ribitylamino)uracil--L-tyrosine 4-hydroxyphenyl transferase (EC 2.5.1.147); 7,8-didemethyl-8-hydroxy-5-deazariboflavin synthase (EC 4.3.1.32). Genes: E1181_16820 (A0A4R4VH10)
  5-amino-6-(D-ribitylamino)uracil + L-tyrosine + S-adenosyl-L-methionine = 5-amino-5-(4-hydroxybenzyl)-6-(D-ribitylimino)-5,6-dihydrouracil + 2-iminoacetate + 5'-deoxyadenosine + L-methionine + H(+) [RHEA:55200]
  5-amino-5-(4-hydroxybenzyl)-6-(D-ribitylimino)-5,6-dihydrouracil + S-adenosyl-L-methionine = 7,8-didemethyl-8-hydroxy-5-deazariboflavin + 5'-deoxyadenosine + L-methionine + NH4(+) + H(+) [RHEA:55204]
